Organism: Hypericibacter adhaerens. Proteins placed by automatic annotation (unreviewed entries).

Other members. Genes: lspA (FRZ61_07060, A0A5J6MUD4)

Pathway: lipoprotein biosynthesis (signal peptide cleavage) (protein modification) in Hypericibacter adhaerens.
